A KEGG organism pathway
Organism: Moraxella bovoculi (Prokaryotes > Bacteria > other Gammaproteobacteria > Moraxella)
Projected from a reference pathway through KEGG orthologs, so not all of it need apply to this organism.

## Reaction sequence 1
1) D-Fructose 6-phosphate => D-Glucosamine 6-phosphate. L-Glutamine + D-Fructose 6-phosphate <=> L-Glutamate + D-Glucosamine 6-phosphate (R00768, EC 2.6.1.16). Catalysed by glutamine---fructose-6-phosphate transaminase (isomerizing): AAX09_09530.
2) D-Glucosamine 6-phosphate <=> alpha-D-Glucosamine 1-phosphate. alpha-D-Glucosamine 1-phosphate <=> D-Glucosamine 6-phosphate (R02060, EC 5.4.2.10). Catalysed by phosphoglucosamine mutase: glmM (AAX09_06425).
3) alpha-D-Glucosamine 1-phosphate => N-Acetyl-alpha-D-glucosamine 1-phosphate. Acetyl-CoA + alpha-D-Glucosamine 1-phosphate <=> CoA + N-Acetyl-alpha-D-glucosamine 1-phosphate (R05332, EC 2.3.1.157). Catalysed by bifunctional UDP-N-acetylglucosamine pyrophosphorylase / glucosamine-1-phosphate N-acetyltransferase: glmU (AAX09_00755).
4) N-Acetyl-alpha-D-glucosamine 1-phosphate => UDP-N-acetyl-alpha-D-glucosamine. UTP + N-Acetyl-alpha-D-glucosamine 1-phosphate <=> Diphosphate + UDP-N-acetyl-alpha-D-glucosamine (R00416, EC 2.7.7.23). Catalysed by bifunctional UDP-N-acetylglucosamine pyrophosphorylase / glucosamine-1-phosphate N-acetyltransferase: glmU.
5) UDP-N-acetyl-alpha-D-glucosamine => UDP-N-acetyl-3-(1-carboxyvinyl)-D-glucosamine. Phosphoenolpyruvate + UDP-N-acetyl-alpha-D-glucosamine <=> UDP-N-acetyl-3-(1-carboxyvinyl)-D-glucosamine + Orthophosphate (R00660, EC 2.5.1.7). Catalysed by UDP-N-acetylglucosamine 1-carboxyvinyltransferase: AAX09_00945.
6) UDP-N-acetyl-3-(1-carboxyvinyl)-D-glucosamine => UDP-N-acetylmuramate. UDP-N-acetylmuramate + NAD+ <=> UDP-N-acetyl-3-(1-carboxyvinyl)-D-glucosamine + NADH + H+ (R03191, EC 1.3.1.98). Catalysed by UDP-N-acetylmuramate dehydrogenase: AAX09_02860. Alternatively: UDP-N-acetylmuramate + NADP+ <=> UDP-N-acetyl-3-(1-carboxyvinyl)-D-glucosamine + NADPH + H+ (R03192, EC 1.3.1.98). Catalysed by UDP-N-acetylmuramate dehydrogenase: AAX09_02860.

## Reaction sequence 2
1) 1,6-Anhydro-N-acetyl-beta-muramate => N-Acetylmuramic acid 6-phosphate. ATP + 1,6-Anhydro-N-acetyl-beta-muramate + H2O <=> ADP + N-Acetylmuramic acid 6-phosphate (R12755, EC 2.7.1.170). Catalysed by anhydro-N-acetylmuramic acid kinase: AAX09_00085.
2) N-Acetylmuramic acid 6-phosphate => N-Acetylmuramate. N-Acetylmuramic acid 6-phosphate + H2O <=> N-Acetylmuramate + Orthophosphate (R11785, EC 3.1.3.105). Catalysed by N-acetyl-D-muramate 6-phosphate phosphatase: AAX09_09595.
3) N-Acetylmuramate => N-Acetylmuramic acid alpha-1-phosphate. N-Acetylmuramate + ATP <=> N-Acetylmuramic acid alpha-1-phosphate + ADP (R11024, EC 2.7.1.221). Catalysed by N-acetylmuramate 1-kinase: AAX09_03100.
4) N-Acetylmuramic acid alpha-1-phosphate => UDP-N-acetylmuramate. N-Acetylmuramic acid alpha-1-phosphate + UTP <=> UDP-N-acetylmuramate + Diphosphate (R11025, EC 2.7.7.99). Catalysed by N-acetyl-alpha-D-muramate 1-phosphate uridylyltransferase: AAX09_03105.

## Reaction sequence 3 (genes listed for only part of it)
1) D-Mannose => D-Mannose 6-phosphate. Reaction R01326. No gene is listed for this step.
2) D-Mannose 6-phosphate <=> D-Mannose 1-phosphate (R01818, EC 5.4.2.8). Catalysed by phosphomannomutase: AAX09_09655.
3) D-Mannose 1-phosphate <=> GDP-mannose. GTP + D-Mannose 1-phosphate <=> Diphosphate + GDP-mannose (R00885, EC 2.7.7.13). Catalysed by mannose-1-phosphate guanylyltransferase: cpsB (AAX09_04060).

## Further reactions
  D-Glucose 1-phosphate <=> UDP-glucose. UTP + D-Glucose 1-phosphate <=> Diphosphate + UDP-glucose (R00289, EC 2.7.7.9). Catalysed by UTP--glucose-1-phosphate uridylyltransferase: AAX09_00375.
  UDP-glucose => UDP-glucuronate. UDP-glucose + H2O + 2 NAD+ <=> UDP-glucuronate + 2 NADH + 2 H+ (R00286, EC 1.1.1.22). Catalysed by UDPglucose 6-dehydrogenase: AAX09_00385.
  N-Acetyl-D-glucosamine => N-Acetyl-alpha-D-glucosamine 1-phosphate. N-Acetyl-D-glucosamine + ATP <=> N-Acetyl-alpha-D-glucosamine 1-phosphate + ADP (R08968, EC 2.7.1.162, 2.7.1.-). Catalysed by N-acetylmuramate 1-kinase: AAX09_03100.
  Chitobiose => N-Acetyl-D-glucosamine. Chitobiose + H2O <=> 2 N-Acetyl-D-glucosamine (R00022, EC 3.2.1.52). Catalysed by beta-N-acetylhexosaminidase: AAX09_01180.
  alpha-D-Glucose 6-phosphate <=> beta-D-Fructose 6-phosphate (R02740, EC 5.3.1.9). Catalysed by glucose-6-phosphate isomerase: AAX09_00380.
  alpha-D-Glucose 6-phosphate <=> D-Fructose 6-phosphate (R13199, EC 5.3.1.9). Catalysed by glucose-6-phosphate isomerase: AAX09_00380.

Name of this pathway: Amino sugar and nucleotide sugar metabolism - Moraxella bovoculi
KEGG pathway mbl00520
Class: Metabolism > Glycan biosynthesis and metabolism

## Modules complete in this genome
  UDP-GlcNAc biosynthesis, prokaryotes, Fru-6P => UDP-GlcNAc (M00909)
  UDP-MurNAc biosynthesis, Fru-6P => UDP-MurNAc (M00995)
  UDP-MurNAc biosynthesis, anhMurNAc => UDP-MurNAc (M00996)
